Organism: Bacteroides faecalis. Proteins placed by automatic annotation (unreviewed entries).

Other members. Genes: KGMB02408_34440 (A0A401LY89)

Pathway: L-arabinan degradation (glycan metabolism) in Bacteroides faecalis.
